# GSMUA_Achr5G10250_001 targets (part 5 of 11)

Organism: Musa acuminata
Source: PlantRegMap
Method: promoter scan with the factor's binding motif, no further support

Genes with the motif in their promoter, continued:
GSMUA_Achr6G03680_001, GSMUA_AchrUn_randomG23710_001, GSMUA_Achr1G08150_001, GSMUA_Achr9G02870_001, GSMUA_Achr3G08820_001, GSMUA_AchrUn_randomG05620_001, GSMUA_Achr8G02950_001, GSMUA_Achr6G36560_001, GSMUA_Achr6G05140_001, GSMUA_Achr5G28190_001, GSMUA_Achr9G00330_001, GSMUA_Achr3G30170_001, GSMUA_Achr10G17640_001, GSMUA_Achr5G22920_001, GSMUA_Achr3G20870_001, GSMUA_Achr3G13420_001, GSMUA_Achr6G27900_001, GSMUA_Achr8G17360_001, GSMUA_Achr6G14680_001, GSMUA_Achr7G19150_001, GSMUA_Achr4G00610_001, GSMUA_Achr11G11800_001, GSMUA_Achr4G18100_001, GSMUA_Achr10G27560_001, GSMUA_Achr9G26100_001,
GSMUA_Achr8G04340_001, GSMUA_Achr10G27940_001, GSMUA_AchrUn_randomG08952_001, GSMUA_Achr3G14550_001, GSMUA_Achr5G01470_001, GSMUA_Achr10G06600_001, GSMUA_Achr10G20530_001, GSMUA_AchrUn_randomG20910_001, GSMUA_Achr5G08260_001, GSMUA_Achr9G12480_001, GSMUA_Achr6G18780_001, GSMUA_Achr1G00840_001, GSMUA_Achr1G25780_001, GSMUA_Achr2G13280_001, GSMUA_Achr2G18980_001, GSMUA_Achr7G15570_001, GSMUA_Achr4G11840_001, GSMUA_Achr11G11730_001, GSMUA_Achr3G28820_001, GSMUA_Achr5G21920_001, GSMUA_Achr11G11330_001, GSMUA_Achr3G00800_001, GSMUA_Achr2G19870_001, GSMUA_Achr4G14520_001, GSMUA_Achr5G04500_001,
GSMUA_Achr6G02100_001, GSMUA_Achr7G08330_001, GSMUA_Achr9G02940_001, GSMUA_Achr11G16560_001, GSMUA_Achr9G01110_001, GSMUA_Achr3G06610_001, GSMUA_Achr2G00230_001, GSMUA_Achr9G25820_001, GSMUA_Achr6G24100_001, GSMUA_Achr7G26020_001, GSMUA_Achr10G02310_001, GSMUA_Achr5G10580_001, GSMUA_AchrUn_randomG28740_001, GSMUA_Achr6G06180_001, GSMUA_Achr11G08050_001, GSMUA_Achr8G25822_001, GSMUA_Achr4G06120_001, GSMUA_AchrUn_randomG07390_001, GSMUA_Achr9G13000_001, GSMUA_Achr7G23820_001, GSMUA_Achr3G21380_001, GSMUA_Achr4G32270_001, GSMUA_Achr10G09290_001, GSMUA_Achr11G09910_001, GSMUA_Achr9G15790_001,
GSMUA_Achr9G11180_001, GSMUA_Achr4G27870_001, GSMUA_AchrUn_randomG24160_001, GSMUA_AchrUn_randomG11050_001, GSMUA_Achr4G11780_001, GSMUA_Achr6G17200_001, GSMUA_Achr3G11180_001, GSMUA_Achr8G22180_001, GSMUA_Achr5G02022_001, GSMUA_Achr1G02720_001, GSMUA_Achr4G19750_001, GSMUA_Achr5G27390_001, GSMUA_Achr7G07360_001, GSMUA_Achr10G01680_001, GSMUA_Achr5G04640_001, GSMUA_Achr3G21070_001, GSMUA_Achr11G22110_001, GSMUA_Achr7G23180_001, GSMUA_Achr5G21040_001, GSMUA_Achr6G10920_001, GSMUA_Achr3G21780_001, GSMUA_AchrUn_randomG06240_001, GSMUA_Achr4G00280_001, GSMUA_Achr5G18960_001, GSMUA_Achr9G08960_001,
GSMUA_Achr9G19020_001, GSMUA_Achr10G00340_001, GSMUA_Achr5G06430_001, GSMUA_Achr5G23310_001, GSMUA_Achr4G16130_001, GSMUA_Achr7G17310_001, GSMUA_Achr8G26120_001, GSMUA_Achr2G10020_001, GSMUA_AchrUn_randomG03350_001, GSMUA_AchrUn_randomG11480_001, GSMUA_Achr9G09830_001, GSMUA_Achr11G10090_001, GSMUA_Achr6G05470_001, GSMUA_Achr8G00190_001, GSMUA_Achr3G24160_001, GSMUA_Achr10G15390_001, GSMUA_Achr2G17590_001, GSMUA_Achr7G20810_001, GSMUA_Achr7G03290_001, GSMUA_Achr10G10040_001, GSMUA_Achr8G27220_001, GSMUA_Achr10G26040_001, GSMUA_Achr3G25630_001, GSMUA_Achr2G19360_001, GSMUA_Achr1G11340_001,
GSMUA_Achr11G25410_001, GSMUA_Achr10G29510_001, GSMUA_Achr8G17450_001, GSMUA_Achr7G27060_001, GSMUA_Achr4G17400_001, GSMUA_Achr6G10420_001, GSMUA_Achr7G01390_001, GSMUA_Achr7G17620_001, GSMUA_Achr2G12340_001, GSMUA_Achr4G28960_001, GSMUA_AchrUn_randomG00960_001, GSMUA_Achr5G14440_001, GSMUA_AchrUn_randomG12610_001, GSMUA_Achr5G16120_001, GSMUA_Achr3G17910_001, GSMUA_Achr5G22230_001, GSMUA_Achr5G15040_001, GSMUA_Achr10G13390_001, GSMUA_Achr10G08230_001, GSMUA_Achr5G20050_001, GSMUA_Achr1G10940_001, GSMUA_Achr5G29320_001, GSMUA_Achr2G01372_001, GSMUA_Achr2G15470_001, GSMUA_Achr1G12690_001,
GSMUA_Achr4G33030_001, GSMUA_Achr2G13490_001, GSMUA_Achr6G14390_001, GSMUA_Achr5G29110_001, GSMUA_Achr7G01380_001, GSMUA_Achr6G13560_001, GSMUA_Achr8G20200_001, GSMUA_Achr7G13250_001, GSMUA_Achr5G20750_001, GSMUA_Achr7G06980_001, GSMUA_Achr11G01980_001, GSMUA_Achr4G06340_001, GSMUA_Achr6G22040_001, GSMUA_Achr9G15280_001, GSMUA_Achr10G03510_001, GSMUA_Achr10G14400_001, GSMUA_Achr5G20480_001, GSMUA_Achr8G12940_001, GSMUA_Achr7G21650_001, GSMUA_Achr6G09260_001, GSMUA_Achr10G01500_001, GSMUA_Achr4G27940_001, GSMUA_Achr5G15490_001, GSMUA_Achr1G07260_001, GSMUA_AchrUn_randomG12940_001,
GSMUA_Achr11G09520_001, GSMUA_Achr9G12830_001, GSMUA_AchrUn_randomG07320_001, GSMUA_Achr3G03220_001, GSMUA_Achr7G18520_001, GSMUA_Achr6G30550_001, GSMUA_Achr9G03460_001, GSMUA_Achr1G17880_001, GSMUA_Achr11G24110_001, GSMUA_Achr1G13480_001, GSMUA_Achr1G25590_001, GSMUA_Achr4G28520_001, GSMUA_Achr4G24140_001, GSMUA_Achr4G22930_001, GSMUA_Achr11G05410_001, GSMUA_Achr9G27302_001, GSMUA_Achr7G13510_001, GSMUA_Achr9G08070_001, GSMUA_Achr6G05070_001, GSMUA_Achr7G04870_001, GSMUA_Achr3G09610_001, GSMUA_Achr1G03930_001, GSMUA_Achr5G11100_001, GSMUA_Achr1G00880_001, GSMUA_Achr5G26800_001,
GSMUA_Achr1G09750_001, GSMUA_Achr6G08910_001, GSMUA_Achr10G15230_001, GSMUA_Achr10G24480_001, GSMUA_Achr4G20500_001, GSMUA_Achr5G07910_001, GSMUA_AchrUn_randomG00640_001, GSMUA_Achr6G03860_001, GSMUA_Achr10G30620_001, GSMUA_Achr11G10850_001, GSMUA_Achr2G15290_001, GSMUA_Achr8G26300_001, GSMUA_Achr5G17370_001, GSMUA_Achr3G02040_001, GSMUA_Achr3G16510_001, GSMUA_AchrUn_randomG27440_001, GSMUA_Achr10G10630_001, GSMUA_Achr7G05170_001, GSMUA_AchrUn_randomG00100_001, GSMUA_Achr5G22980_001, GSMUA_Achr10G15130_001, GSMUA_Achr1G20650_001, GSMUA_Achr4G17780_001, GSMUA_Achr6G02462_001, GSMUA_Achr5G12300_001,
GSMUA_Achr8G25950_001, GSMUA_Achr7G10970_001, GSMUA_Achr1G21620_001, GSMUA_Achr6G16715_001, GSMUA_Achr8G19420_001, GSMUA_AchrUn_randomG21800_001, GSMUA_Achr10G18550_001, GSMUA_Achr8G33990_001, GSMUA_Achr7G26950_001, GSMUA_Achr5G10700_001, GSMUA_Achr4G25100_001, GSMUA_Achr3G21500_001, GSMUA_Achr6G33030_001, GSMUA_Achr3G11590_001, GSMUA_Achr4G03670_001, GSMUA_Achr9G29080_001, GSMUA_Achr7G24200_001, GSMUA_Achr5G12360_001, GSMUA_Achr11G11460_001, GSMUA_Achr2G20140_001, GSMUA_Achr9G01860_001, GSMUA_Achr8G25060_001, GSMUA_Achr6G17820_001, GSMUA_Achr5G04190_001, GSMUA_Achr6G36920_001,
GSMUA_Achr5G05450_001, GSMUA_Achr11G01360_001, GSMUA_Achr8G13540_001, GSMUA_Achr3G22190_001, GSMUA_Achr8G10230_001, GSMUA_Achr8G00980_001, GSMUA_Achr10G17150_001, GSMUA_Achr6G01290_001, GSMUA_Achr10G16400_001, GSMUA_Achr2G00970_001, GSMUA_Achr9G19630_001, GSMUA_Achr5G09650_001, GSMUA_Achr1G08250_001, GSMUA_Achr5G01700_001, GSMUA_Achr7G05570_001, GSMUA_Achr5G03690_001, GSMUA_Achr8G29820_001, GSMUA_Achr8G02470_001, GSMUA_Achr4G14660_001, GSMUA_Achr8G13320_001, GSMUA_Achr5G28700_001, GSMUA_Achr3G20830_001, GSMUA_Achr4G15140_001, GSMUA_Achr7G13120_001, GSMUA_Achr6G33750_001,
GSMUA_Achr1G02030_001, GSMUA_Achr10G24550_001, GSMUA_Achr4G10690_001, GSMUA_Achr10G17410_001, GSMUA_Achr11G01910_001, GSMUA_Achr7G24170_001, GSMUA_Achr5G26030_001, GSMUA_AchrUn_randomG08670_001, GSMUA_Achr1G08280_001, GSMUA_Achr3G05480_001, GSMUA_Achr9G12910_001, GSMUA_Achr1G27520_001, GSMUA_Achr10G08040_001, GSMUA_Achr3G04870_001, GSMUA_Achr3G07410_001, GSMUA_Achr10G20010_001, GSMUA_Achr11G07920_001, GSMUA_Achr3G18690_001, GSMUA_Achr6G10130_001, GSMUA_Achr8G10310_001, GSMUA_Achr3G26860_001, GSMUA_Achr7G03650_001, GSMUA_Achr6G34830_001, GSMUA_Achr1G15330_001, GSMUA_Achr3G16050_001,
GSMUA_Achr5G19310_001, GSMUA_Achr10G20870_001, GSMUA_Achr1G00560_001, GSMUA_Achr5G13710_001, GSMUA_AchrUn_randomG14370_001, GSMUA_Achr3G10750_001, GSMUA_Achr1G05010_001, GSMUA_Achr6G32980_001, GSMUA_Achr7G12500_001, GSMUA_AchrUn_randomG09280_001, GSMUA_Achr4G31590_001, GSMUA_Achr2G04300_001, GSMUA_Achr9G22710_001, GSMUA_Achr4G00480_001, GSMUA_Achr4G06890_001, GSMUA_Achr7G12570_001, GSMUA_AchrUn_randomG04130_001, GSMUA_Achr7G04420_001, GSMUA_Achr1G02180_001, GSMUA_Achr5G13560_001, GSMUA_Achr6G09350_001, GSMUA_AchrUn_randomG17420_001, GSMUA_Achr3G04500_001, GSMUA_Achr2G07810_001, GSMUA_Achr1G23350_001,
GSMUA_Achr6G17750_001, GSMUA_Achr1G18160_001, GSMUA_Achr6G09820_001, GSMUA_Achr4G17960_001, GSMUA_Achr7G05890_001, GSMUA_Achr4G20890_001, GSMUA_Achr10G12380_001, GSMUA_Achr7G26420_001, GSMUA_Achr3G31400_001, GSMUA_Achr9G16790_001, GSMUA_Achr10G30120_001, GSMUA_Achr6G20510_001, GSMUA_Achr9G17980_001, GSMUA_Achr6G00080_001, GSMUA_Achr6G16490_001, GSMUA_Achr11G22380_001, GSMUA_Achr4G16220_001, GSMUA_Achr3G10010_001, GSMUA_Achr11G24180_001, GSMUA_Achr2G15392_001, GSMUA_Achr4G10520_001, GSMUA_Achr9G09610_001, GSMUA_Achr8G00320_001, GSMUA_Achr8G18160_001, GSMUA_Achr10G27070_001,
GSMUA_Achr1G22360_001, GSMUA_Achr1G23010_001, GSMUA_Achr6G25460_001, GSMUA_Achr6G12830_001, GSMUA_Achr10G09100_001, GSMUA_AchrUn_randomG06510_001, GSMUA_Achr7G01330_001, GSMUA_Achr8G03760_001, GSMUA_AchrUn_randomG21270_001, GSMUA_Achr7G24700_001, GSMUA_Achr6G03420_001, GSMUA_Achr6G29640_001, GSMUA_Achr9G22030_001, GSMUA_Achr1G25692_001, GSMUA_AchrUn_randomG19750_001, GSMUA_Achr4G04840_001, GSMUA_Achr9G10920_001, GSMUA_Achr3G10320_001, GSMUA_Achr11G22150_001, GSMUA_Achr6G23750_001, GSMUA_Achr4G09240_001, GSMUA_Achr8G23420_001, GSMUA_Achr9G19520_001, GSMUA_Achr6G11550_001, GSMUA_Achr4G08620_001,
GSMUA_Achr1G18750_001, GSMUA_Achr1G27940_001, GSMUA_Achr6G07520_001, GSMUA_Achr2G19590_001, GSMUA_Achr11G11470_001, GSMUA_Achr8G17320_001, GSMUA_Achr5G13910_001, GSMUA_Achr4G27670_001, GSMUA_Achr1G05620_001, GSMUA_Achr11G21580_001, GSMUA_Achr6G36900_001, GSMUA_Achr11G24332_001, GSMUA_Achr2G12360_001, GSMUA_Achr3G30120_001, GSMUA_Achr4G14630_001, GSMUA_Achr11G08970_001, GSMUA_Achr3G32140_001, GSMUA_Achr1G02380_001, GSMUA_Achr3G20010_001, GSMUA_Achr9G03470_001, GSMUA_AchrUn_randomG19640_001, GSMUA_Achr10G18390_001, GSMUA_Achr2G05260_001, GSMUA_Achr11G24140_001, GSMUA_Achr10G25970_001,
GSMUA_Achr5G10250_001, GSMUA_AchrUn_randomG24200_001, GSMUA_Achr5G25882_001, GSMUA_Achr3G05310_001, GSMUA_Achr1G25000_001, GSMUA_Achr10G07320_001, GSMUA_Achr11G07560_001, GSMUA_Achr8G13070_001, GSMUA_Achr3G26460_001, GSMUA_AchrUn_randomG09480_001, GSMUA_Achr1G13640_001, GSMUA_Achr8G21590_001, GSMUA_Achr4G31140_001, GSMUA_Achr6G33710_001, GSMUA_AchrUn_randomG04670_001, GSMUA_Achr11G16680_001, GSMUA_Achr1G01270_001, GSMUA_Achr11G25540_001, GSMUA_Achr6G02690_001, GSMUA_Achr10G13670_001, GSMUA_Achr2G19860_001, GSMUA_Achr4G10652_001, GSMUA_AchrUn_randomG18110_001, GSMUA_Achr8G12990_001, GSMUA_Achr1G20490_001,
GSMUA_Achr8G03950_001, GSMUA_Achr8G26810_001, GSMUA_Achr7G19940_001, GSMUA_Achr2G18570_001, GSMUA_Achr1G23600_001, GSMUA_Achr3G28860_001, GSMUA_Achr4G28250_001, GSMUA_Achr5G06060_001, GSMUA_Achr9G23150_001, GSMUA_AchrUn_randomG23860_001, GSMUA_Achr4G08402_001, GSMUA_Achr4G02150_001, GSMUA_Achr5G21510_001, GSMUA_Achr2G08390_001, GSMUA_Achr6G15120_001, GSMUA_Achr10G26280_001, GSMUA_Achr11G25030_001, GSMUA_Achr1G15730_001, GSMUA_Achr1G22440_001, GSMUA_Achr2G02820_001, GSMUA_Achr4G08580_001, GSMUA_Achr10G06560_001, GSMUA_Achr3G13210_001, GSMUA_Achr7G27370_001, GSMUA_Achr10G14080_001,
GSMUA_Achr6G08460_001, GSMUA_Achr7G13280_001, GSMUA_Achr2G18440_001, GSMUA_Achr2G06400_001, GSMUA_Achr6G06930_001, GSMUA_Achr5G28702_001, GSMUA_Achr7G04690_001, GSMUA_Achr5G10140_001, GSMUA_Achr11G10660_001, GSMUA_Achr7G07530_001, GSMUA_Achr3G26670_001, GSMUA_Achr6G26000_001, GSMUA_Achr3G24210_001, GSMUA_Achr4G30090_001, GSMUA_Achr6G23190_001, GSMUA_Achr9G14840_001, GSMUA_Achr8G00830_001, GSMUA_Achr1G19700_001, GSMUA_Achr10G03600_001, GSMUA_AchrUn_randomG15320_001, GSMUA_Achr4G27880_001, GSMUA_AchrUn_randomG27400_001, GSMUA_Achr6G23060_001, GSMUA_Achr5G18972_001, GSMUA_Achr4G29860_001,
GSMUA_Achr10G08520_001, GSMUA_Achr4G32390_001, GSMUA_Achr11G23560_001, GSMUA_Achr11G10310_001, GSMUA_AchrUn_randomG19890_001, GSMUA_Achr4G33520_001, GSMUA_Achr5G20090_001, GSMUA_Achr8G26380_001, GSMUA_Achr11G14790_001, GSMUA_Achr6G15140_001, GSMUA_Achr1G19000_001, GSMUA_Achr4G11550_001, GSMUA_Achr5G07970_001, GSMUA_Achr7G11190_001, GSMUA_Achr3G18990_001, GSMUA_Achr11G07130_001, GSMUA_Achr11G03080_001, GSMUA_Achr9G29450_001, GSMUA_Achr4G21190_001, GSMUA_Achr5G10160_001, GSMUA_Achr11G14460_001, GSMUA_Achr7G27030_001, GSMUA_Achr8G30620_001, GSMUA_Achr6G31710_001, GSMUA_Achr7G03940_001,
GSMUA_Achr11G09960_001, GSMUA_Achr1G05340_001, GSMUA_Achr2G00670_001, GSMUA_Achr6G34790_001, GSMUA_Achr8G34120_001, GSMUA_Achr8G06492_001, GSMUA_Achr7G24690_001, GSMUA_Achr11G18000_001, GSMUA_Achr5G23110_001, GSMUA_Achr6G29430_001, GSMUA_Achr11G06090_001, GSMUA_Achr4G01740_001, GSMUA_Achr6G01520_001, GSMUA_Achr11G10320_001, GSMUA_Achr5G15193_001, GSMUA_Achr5G13380_001, GSMUA_Achr11G11510_001, GSMUA_Achr5G25730_001, GSMUA_Achr9G10710_001, GSMUA_Achr8G34180_001, GSMUA_Achr7G07790_001, GSMUA_Achr9G13590_001, GSMUA_Achr9G06990_001, GSMUA_Achr8G09030_001, GSMUA_Achr1G05240_001,
GSMUA_Achr8G26080_001, GSMUA_Achr2G02710_001, GSMUA_Achr6G10210_001, GSMUA_Achr7G21470_001, GSMUA_Achr10G02660_001, GSMUA_Achr6G29760_001, GSMUA_Achr6G27760_001, GSMUA_Achr3G19310_001, GSMUA_Achr8G33930_001, GSMUA_Achr3G20750_001, GSMUA_Achr3G19820_001, GSMUA_Achr1G17300_001, GSMUA_Achr7G11150_001, GSMUA_Achr9G06890_001, GSMUA_Achr11G00410_001, GSMUA_Achr2G18190_001, GSMUA_Achr3G01410_001, GSMUA_Achr8G24780_001, GSMUA_Achr9G14210_001, GSMUA_Achr8G10000_001, GSMUA_Achr2G02070_001, GSMUA_Achr9G19410_001, GSMUA_Achr8G04862_001, GSMUA_Achr5G18590_001, GSMUA_Achr4G29750_001,
GSMUA_Achr10G28270_001, GSMUA_Achr10G28940_001, GSMUA_Achr2G13210_001, GSMUA_Achr2G21130_001, GSMUA_Achr9G20590_001, GSMUA_Achr3G04580_001, GSMUA_Achr4G17700_001, GSMUA_Achr5G06790_001, GSMUA_Achr10G02830_001, GSMUA_Achr6G15440_001, GSMUA_Achr9G14900_001, GSMUA_Achr3G13020_001, GSMUA_Achr4G28710_001, GSMUA_Achr2G09250_001, GSMUA_Achr8G28880_001, GSMUA_Achr1G11202_001, GSMUA_Achr5G26960_001, GSMUA_Achr1G07640_001, GSMUA_AchrUn_randomG18830_001, GSMUA_Achr8G18440_001, GSMUA_Achr10G10780_001, GSMUA_Achr7G27540_001, GSMUA_Achr2G04580_001, GSMUA_Achr11G06630_001, GSMUA_Achr10G30890_001,
GSMUA_Achr4G15410_001, GSMUA_Achr7G18470_001, GSMUA_AchrUn_randomG00610_001, GSMUA_Achr8G15800_001, GSMUA_Achr4G24300_001, GSMUA_AchrUn_randomG04140_001, GSMUA_Achr4G07610_001, GSMUA_AchrUn_randomG12720_001, GSMUA_Achr2G17070_001, GSMUA_Achr9G21710_001, GSMUA_Achr9G10700_001, GSMUA_Achr4G32370_001, GSMUA_Achr10G18590_001, GSMUA_AchrUn_randomG07220_001, GSMUA_Achr8G05880_001, GSMUA_Achr10G13290_001, GSMUA_Achr9G06650_001, GSMUA_Achr4G32560_001, GSMUA_Achr8G23750_001, GSMUA_Achr6G08480_001, GSMUA_Achr10G20060_001, GSMUA_Achr9G11150_001, GSMUA_Achr7G15000_001, GSMUA_Achr6G25320_001, GSMUA_Achr5G26870_001,
GSMUA_Achr10G00200_001, GSMUA_Achr4G00160_001, GSMUA_Achr8G30840_001, GSMUA_Achr10G07730_001, GSMUA_Achr10G17170_001, GSMUA_Achr8G26600_001, GSMUA_Achr11G06290_001, GSMUA_Achr5G29130_001, GSMUA_Achr11G15910_001, GSMUA_Achr11G01870_001, GSMUA_Achr3G28560_001, GSMUA_Achr10G22860_001, GSMUA_Achr7G23120_001, GSMUA_Achr7G00100_001, GSMUA_Achr7G10950_001, GSMUA_Achr10G02170_001, GSMUA_Achr11G17960_001, GSMUA_Achr4G22550_001, GSMUA_Achr8G05720_001, GSMUA_Achr5G10230_001, GSMUA_Achr11G00520_001, GSMUA_AchrUn_randomG14000_001, GSMUA_Achr10G28880_001, GSMUA_Achr11G19080_001, GSMUA_Achr2G06090_001,
GSMUA_Achr2G00040_001, GSMUA_Achr5G05790_001, GSMUA_Achr5G13460_001, GSMUA_Achr4G12370_001, GSMUA_Achr1G00370_001, GSMUA_Achr2G16260_001, GSMUA_Achr5G20880_001, GSMUA_Achr11G12940_001, GSMUA_Achr5G00560_001, GSMUA_Achr5G28590_001, GSMUA_Achr11G10960_001, GSMUA_Achr1G01140_001, GSMUA_Achr1G08050_001, GSMUA_AchrUn_randomG13210_001, GSMUA_Achr6G23660_001, GSMUA_Achr3G07370_001, GSMUA_AchrUn_randomG26170_001, GSMUA_AchrUn_randomG10060_001, GSMUA_Achr8G32110_001, GSMUA_Achr9G24680_001, GSMUA_Achr6G29090_001, GSMUA_Achr3G10210_001, GSMUA_Achr5G29220_001, GSMUA_AchrUn_randomG19740_001, GSMUA_Achr3G10470_001,
GSMUA_Achr6G16730_001, GSMUA_AchrUn_randomG13560_001, GSMUA_Achr4G05950_001, GSMUA_Achr6G04670_001, GSMUA_Achr8G30450_001, GSMUA_Achr6G32720_001, GSMUA_Achr5G15330_001, GSMUA_Achr7G26770_001, GSMUA_Achr10G08980_001, GSMUA_Achr3G20640_001, GSMUA_Achr1G16590_001, GSMUA_Achr8G05240_001, GSMUA_Achr4G09090_001, GSMUA_Achr6G10380_001, GSMUA_Achr4G21060_001, GSMUA_Achr7G22090_001, GSMUA_Achr10G00480_001, GSMUA_Achr6G09430_001, GSMUA_Achr4G19960_001, GSMUA_Achr8G33940_001, GSMUA_Achr10G23450_001, GSMUA_Achr10G06580_001, GSMUA_Achr8G09820_001, GSMUA_Achr3G14350_001, GSMUA_Achr7G20440_001,
GSMUA_Achr7G12600_001, GSMUA_AchrUn_randomG17510_001, GSMUA_Achr11G11700_001, GSMUA_Achr3G16140_001, GSMUA_AchrUn_randomG10460_001, GSMUA_Achr11G01300_001, GSMUA_Achr2G02040_001, GSMUA_Achr8G22680_001, GSMUA_Achr3G09850_001, GSMUA_Achr5G24970_001, GSMUA_Achr6G29610_001, GSMUA_Achr5G24520_001, GSMUA_Achr3G26900_001, GSMUA_AchrUn_randomG24980_001, GSMUA_Achr7G25010_001, GSMUA_Achr5G24120_001, GSMUA_Achr9G20780_001, GSMUA_Achr3G03660_001, GSMUA_Achr8G28990_001, GSMUA_Achr3G16680_001, GSMUA_Achr2G10430_001, GSMUA_Achr7G11940_001, GSMUA_Achr10G10880_001, GSMUA_Achr9G27810_001, GSMUA_Achr9G02960_001,
GSMUA_Achr8G32940_001, GSMUA_Achr9G13440_001, GSMUA_AchrUn_randomG09110_001, GSMUA_Achr5G18830_001, GSMUA_Achr10G12340_001, GSMUA_Achr5G00590_001, GSMUA_Achr9G10580_001, GSMUA_Achr4G13990_001, GSMUA_Achr10G03920_001, GSMUA_Achr2G13850_001, GSMUA_Achr6G25700_001, GSMUA_Achr11G11140_001, GSMUA_Achr5G09820_001, GSMUA_Achr5G16390_001, GSMUA_Achr11G04090_001, GSMUA_Achr9G08190_001, GSMUA_Achr10G01700_001, GSMUA_Achr11G07490_001, GSMUA_Achr6G27440_001, GSMUA_Achr4G04310_001, GSMUA_Achr7G24720_001, GSMUA_Achr2G09990_001, GSMUA_Achr9G28150_001, GSMUA_Achr9G22680_001, GSMUA_Achr4G00500_001,
GSMUA_Achr11G00220_001, GSMUA_Achr9G24070_001, GSMUA_Achr3G30360_001, GSMUA_Achr3G29960_001, GSMUA_Achr8G19330_001, GSMUA_Achr9G28420_001, GSMUA_AchrUn_randomG16760_001, GSMUA_Achr11G08220_001, GSMUA_AchrUn_randomG19780_001, GSMUA_AchrUn_randomG22410_001, GSMUA_Achr10G17790_001, GSMUA_Achr3G11170_001, GSMUA_Achr1G26870_001, GSMUA_Achr10G01210_001, GSMUA_Achr8G23980_001, GSMUA_Achr10G31250_001, GSMUA_Achr8G11970_001, GSMUA_Achr7G15910_001, GSMUA_Achr8G23060_001, GSMUA_Achr10G18970_001, GSMUA_Achr9G12920_001, GSMUA_Achr1G19670_001, GSMUA_Achr5G04910_001, GSMUA_Achr5G27190_001, GSMUA_Achr6G34480_001,
GSMUA_Achr9G07320_001, GSMUA_Achr4G17090_001, GSMUA_Achr4G11970_001, GSMUA_Achr5G25950_001, GSMUA_Achr4G08450_001, GSMUA_Achr1G13100_001, GSMUA_Achr5G21910_001, GSMUA_Achr3G09790_001, GSMUA_Achr8G03460_001, GSMUA_Achr2G12850_001, GSMUA_Achr8G17330_001, GSMUA_Achr6G36650_001, GSMUA_Achr6G17660_001, GSMUA_Achr10G06680_001, GSMUA_Achr11G10400_001, GSMUA_Achr5G14240_001, GSMUA_Achr4G06810_001, GSMUA_Achr9G02440_001, GSMUA_Achr2G22780_001, GSMUA_Achr7G06490_001, GSMUA_Achr1G04180_001, GSMUA_Achr9G22590_001, GSMUA_Achr6G16400_001, GSMUA_Achr1G18810_001, GSMUA_Achr1G00150_001,
GSMUA_Achr6G22080_001, GSMUA_Achr3G24100_001, GSMUA_Achr10G26660_001, GSMUA_Achr4G21610_001, GSMUA_Achr10G06490_001, GSMUA_Achr6G36580_001, GSMUA_AchrUn_randomG17740_001, GSMUA_Achr10G29520_001, GSMUA_Achr11G13140_001, GSMUA_Achr3G21450_001, GSMUA_Achr5G27510_001, GSMUA_Achr11G19950_001, GSMUA_Achr10G13770_001, GSMUA_Achr1G25390_001, GSMUA_Achr5G21610_001, GSMUA_Achr5G02880_001, GSMUA_Achr6G23580_001, GSMUA_Achr2G13810_001, GSMUA_Achr9G23350_001, GSMUA_Achr7G14260_001, GSMUA_Achr10G15880_001, GSMUA_Achr4G10680_001, GSMUA_Achr4G14650_001, GSMUA_Achr7G17400_001, GSMUA_Achr2G11480_001,
GSMUA_Achr7G12540_001, GSMUA_Achr9G06060_001, GSMUA_Achr6G28090_001, GSMUA_Achr9G19930_001, GSMUA_Achr10G15280_001, GSMUA_Achr7G12010_001, GSMUA_Achr5G04290_001, GSMUA_Achr6G09180_001, GSMUA_AchrUn_randomG06180_001, GSMUA_Achr9G02770_001, GSMUA_Achr5G07480_001, GSMUA_AchrUn_randomG20080_001, GSMUA_Achr1G22470_001, GSMUA_Achr7G05880_001, GSMUA_Achr11G13120_001, GSMUA_Achr2G08800_001, GSMUA_Achr8G11220_001, GSMUA_Achr4G32340_001, GSMUA_Achr2G22140_001, GSMUA_Achr7G05980_001, GSMUA_Achr9G05810_001, GSMUA_Achr8G29110_001, GSMUA_Achr2G18990_001, GSMUA_AchrUn_randomG16260_001, GSMUA_Achr3G23640_001,
GSMUA_Achr7G21970_001, GSMUA_Achr6G17990_001, GSMUA_Achr4G09460_001, GSMUA_Achr3G28340_001, GSMUA_Achr8G18320_001, GSMUA_Achr3G19180_001, GSMUA_Achr6G36250_001, GSMUA_Achr3G20920_001, GSMUA_Achr4G03260_001, GSMUA_Achr8G00170_001, GSMUA_Achr11G09650_001, GSMUA_AchrUn_randomG05940_001, GSMUA_AchrUn_randomG07960_001, GSMUA_Achr8G14400_001, GSMUA_Achr9G22910_001, GSMUA_Achr5G16570_001, GSMUA_Achr8G26790_001, GSMUA_Achr6G17710_001, GSMUA_Achr5G25610_001, GSMUA_Achr3G24700_001, GSMUA_AchrUn_randomG16850_001, GSMUA_Achr9G15590_001, GSMUA_Achr8G26330_001, GSMUA_Achr2G22790_001, GSMUA_Achr2G20200_001,
GSMUA_Achr1G17350_001, GSMUA_Achr10G13420_001, GSMUA_Achr8G33040_001, GSMUA_Achr1G02360_001, GSMUA_Achr10G06810_001, GSMUA_Achr6G32420_001, GSMUA_Achr6G30390_001, GSMUA_Achr1G11533_001, GSMUA_Achr11G00260_001, GSMUA_Achr6G32110_001, GSMUA_Achr4G03610_001, GSMUA_Achr2G18170_001, GSMUA_Achr3G05370_001, GSMUA_Achr8G28080_001, GSMUA_Achr10G11080_001, GSMUA_Achr5G15940_001, GSMUA_Achr9G03010_001, GSMUA_Achr5G05160_001, GSMUA_Achr8G07090_001, GSMUA_Achr4G01090_001, GSMUA_Achr11G02220_001, GSMUA_Achr3G05570_001, GSMUA_Achr5G03630_001, GSMUA_Achr3G27400_001, GSMUA_Achr6G33260_001,
GSMUA_AchrUn_randomG10670_001, GSMUA_Achr4G25110_001, GSMUA_Achr10G07180_001, GSMUA_Achr8G12210_001, GSMUA_Achr6G16620_001, GSMUA_Achr3G00320_001, GSMUA_Achr10G11900_001, GSMUA_Achr10G12580_001, GSMUA_Achr6G21830_001, GSMUA_Achr8G17860_001, GSMUA_Achr9G30810_001, GSMUA_Achr7G16180_001, GSMUA_Achr5G04360_001, GSMUA_Achr7G06940_001, GSMUA_Achr10G19990_001, GSMUA_Achr5G09310_001, GSMUA_Achr8G25930_001, GSMUA_Achr6G29860_001, GSMUA_Achr8G22220_001, GSMUA_Achr9G01520_001, GSMUA_Achr2G07500_001, GSMUA_Achr1G23450_001, GSMUA_Achr8G16210_001, GSMUA_Achr7G23680_001, GSMUA_Achr8G19590_001,
GSMUA_Achr10G16020_001, GSMUA_Achr10G31470_001, GSMUA_Achr1G15770_001, GSMUA_Achr1G00620_001, GSMUA_Achr5G21400_001, GSMUA_Achr3G14520_001, GSMUA_AchrUn_randomG19630_001, GSMUA_Achr10G17730_001, GSMUA_Achr6G25420_001, GSMUA_Achr6G32140_001, GSMUA_Achr7G19540_001, GSMUA_Achr4G08170_001, GSMUA_Achr10G22470_001, GSMUA_Achr4G24930_001, GSMUA_Achr2G07950_001, GSMUA_Achr4G25090_001, GSMUA_Achr5G08930_001, GSMUA_Achr6G07560_001, GSMUA_Achr4G20970_001, GSMUA_Achr4G32590_001, GSMUA_Achr9G05860_001, GSMUA_Achr9G25470_001, GSMUA_Achr8G29460_001, GSMUA_Achr5G21710_001, GSMUA_Achr11G23360_001,
GSMUA_Achr6G10850_001, GSMUA_Achr3G21840_001, GSMUA_Achr5G21730_001, GSMUA_Achr4G22280_001, GSMUA_Achr4G23030_001, GSMUA_Achr5G06730_001, GSMUA_Achr9G27960_001, GSMUA_Achr8G01790_001, GSMUA_Achr3G24550_001, GSMUA_Achr3G32520_001, GSMUA_Achr6G06840_001, GSMUA_Achr2G05700_001, GSMUA_Achr9G29560_001, GSMUA_Achr10G01100_001, GSMUA_Achr10G24490_001, GSMUA_Achr4G16350_001, GSMUA_Achr2G12410_001, GSMUA_Achr2G22290_001, GSMUA_AchrUn_randomG24500_001, GSMUA_Achr11G02600_001, GSMUA_Achr5G02210_001, GSMUA_Achr8G28232_001, GSMUA_Achr1G17390_001, GSMUA_Achr3G04740_001, GSMUA_Achr6G02390_001,
GSMUA_Achr10G21690_001, GSMUA_Achr2G09210_001, GSMUA_Achr3G03710_001, GSMUA_Achr6G00700_001, GSMUA_Achr6G15890_001, GSMUA_Achr5G22010_001, GSMUA_Achr11G17120_001, GSMUA_Achr5G19120_001, GSMUA_Achr7G02290_001, GSMUA_Achr4G28270_001, GSMUA_Achr6G26220_001, GSMUA_Achr11G07780_001, GSMUA_AchrUn_randomG16020_001, GSMUA_Achr11G09070_001, GSMUA_Achr2G22370_001, GSMUA_Achr6G11320_001, GSMUA_Achr9G03570_001, GSMUA_Achr5G23130_001, GSMUA_Achr3G30900_001, GSMUA_Achr8G24500_001, GSMUA_Achr8G01150_001, GSMUA_Achr2G22560_001, GSMUA_Achr6G16840_001, GSMUA_AchrUn_randomG13440_001, GSMUA_Achr3G09460_001,
GSMUA_Achr3G18480_001, GSMUA_Achr2G08910_001, GSMUA_Achr8G30740_001, GSMUA_Achr3G30220_001, GSMUA_Achr7G07720_001, GSMUA_Achr7G05190_001, GSMUA_Achr10G06250_001, GSMUA_Achr4G16330_001, GSMUA_Achr5G02120_001, GSMUA_Achr11G11620_001, GSMUA_AchrUn_randomG03390_001, GSMUA_Achr5G27170_001, GSMUA_Achr6G00060_001, GSMUA_Achr8G07640_001, GSMUA_Achr6G29180_001, GSMUA_Achr8G03750_001, GSMUA_Achr3G21720_001, GSMUA_Achr6G31920_001, GSMUA_Achr9G09070_001, GSMUA_Achr8G22550_001, GSMUA_Achr7G20720_001, GSMUA_Achr2G20080_001, GSMUA_Achr10G04520_001, GSMUA_AchrUn_randomG18810_001, GSMUA_Achr9G19170_001,
GSMUA_Achr8G02440_001, GSMUA_Achr6G35760_001, GSMUA_Achr5G00670_001, GSMUA_Achr7G17420_001, GSMUA_Achr5G10720_001, GSMUA_Achr9G02460_001, GSMUA_Achr7G02410_001, GSMUA_AchrUn_randomG23503_001, GSMUA_Achr8G16540_001, GSMUA_Achr1G20800_001, GSMUA_Achr8G15570_001, GSMUA_Achr10G06090_001, GSMUA_AchrUn_randomG12260_001, GSMUA_Achr9G28840_001, GSMUA_Achr4G00940_001, GSMUA_Achr4G17900_001, GSMUA_Achr4G17530_001, GSMUA_Achr4G15700_001, GSMUA_Achr10G25740_001, GSMUA_Achr1G15960_001, GSMUA_Achr6G00640_001, GSMUA_Achr3G26810_001, GSMUA_Achr1G25700_001, GSMUA_Achr4G19010_001, GSMUA_Achr9G13700_001,
GSMUA_AchrUn_randomG04660_001, GSMUA_Achr3G25230_001, GSMUA_Achr9G21800_001, GSMUA_Achr6G29800_001, GSMUA_Achr1G13550_001, GSMUA_Achr9G12520_001, GSMUA_Achr8G13120_001, GSMUA_Achr2G17610_001, GSMUA_Achr9G14540_001, GSMUA_Achr5G00010_001, GSMUA_Achr7G00802_001, GSMUA_Achr4G27160_001, GSMUA_Achr5G21870_001, GSMUA_Achr3G02030_001, GSMUA_Achr4G17520_001, GSMUA_Achr9G11410_001, GSMUA_Achr8G07740_001, GSMUA_Achr8G12000_001, GSMUA_Achr5G20160_001, GSMUA_Achr5G10362_001, GSMUA_Achr8G17810_001, GSMUA_Achr9G25260_001, GSMUA_Achr3G16210_001, GSMUA_Achr6G14980_001, GSMUA_Achr8G08770_001,
GSMUA_Achr2G10970_001, GSMUA_AchrUn_randomG25330_001, GSMUA_Achr10G26050_001, GSMUA_Achr5G10050_001, GSMUA_Achr1G25950_001, GSMUA_Achr8G05660_001, GSMUA_Achr6G18810_001, GSMUA_Achr8G21920_001, GSMUA_Achr11G07670_001, GSMUA_Achr11G13510_001, GSMUA_Achr3G04560_001, GSMUA_Achr7G16940_001, GSMUA_Achr5G02200_001, GSMUA_Achr3G10230_001, GSMUA_Achr3G17420_001, GSMUA_Achr3G26620_001, GSMUA_Achr3G00290_001, GSMUA_Achr8G19240_001, GSMUA_Achr9G28950_001, GSMUA_Achr4G12870_001, GSMUA_Achr5G23560_001, GSMUA_Achr9G24890_001, GSMUA_Achr7G17040_001, GSMUA_AchrUn_randomG25630_001, GSMUA_Achr8G07850_001,
GSMUA_Achr9G01760_001, GSMUA_Achr1G14010_001, GSMUA_Achr2G02580_001, GSMUA_Achr10G02790_001, GSMUA_Achr6G27630_001, GSMUA_Achr4G08370_001, GSMUA_Achr3G25540_001, GSMUA_Achr11G24090_001, GSMUA_Achr9G21330_001, GSMUA_Achr9G10790_001, GSMUA_Achr4G08150_001, GSMUA_Achr1G11900_001, GSMUA_Achr11G08080_001, GSMUA_Achr10G08740_001, GSMUA_Achr1G16150_001, GSMUA_Achr11G25620_001, GSMUA_Achr7G22060_001, GSMUA_Achr9G28780_001, GSMUA_Achr10G15800_001, GSMUA_Achr5G08230_001, GSMUA_Achr2G17233_001, GSMUA_Achr11G19920_001, GSMUA_Achr5G11210_001, GSMUA_Achr8G25760_001, GSMUA_Achr9G29670_001,
GSMUA_AchrUn_randomG15860_001, GSMUA_AchrUn_randomG10600_001, GSMUA_Achr2G21280_001, GSMUA_AchrUn_randomG03670_001, GSMUA_Achr1G05690_001, GSMUA_Achr1G15660_001, GSMUA_Achr10G29450_001, GSMUA_Achr1G17920_001, GSMUA_Achr1G10710_001, GSMUA_Achr7G23010_001, GSMUA_Achr8G12750_001, GSMUA_Achr5G02990_001, GSMUA_Achr1G25930_001, GSMUA_Achr11G10060_001, GSMUA_Achr2G15620_001, GSMUA_Achr3G02560_001, GSMUA_Achr4G09642_001, GSMUA_Achr7G21690_001, GSMUA_Achr8G34060_001, GSMUA_Achr6G33410_001, GSMUA_Achr9G22510_001, GSMUA_Achr6G24750_001, GSMUA_Achr6G02700_001, GSMUA_Achr9G06720_001, GSMUA_Achr4G03870_001,
GSMUA_Achr11G06650_001, GSMUA_Achr3G20880_001, GSMUA_Achr2G13970_001, GSMUA_Achr9G24770_001, GSMUA_Achr3G21630_001, GSMUA_Achr7G21440_001, GSMUA_Achr5G22440_001, GSMUA_Achr6G33920_001, GSMUA_Achr8G08650_001, GSMUA_Achr5G26580_001, GSMUA_Achr10G02770_001, GSMUA_AchrUn_randomG10410_001, GSMUA_Achr1G04100_001, GSMUA_Achr10G22520_001, GSMUA_Achr9G00950_001, GSMUA_Achr10G30170_001, GSMUA_Achr7G21450_001, GSMUA_Achr8G04100_001, GSMUA_Achr6G29130_001, GSMUA_Achr10G23110_001, GSMUA_Achr10G19490_001, GSMUA_Achr2G15030_001, GSMUA_Achr5G09750_001, GSMUA_Achr6G02620_001, GSMUA_Achr4G21460_001,
GSMUA_Achr1G06660_001, GSMUA_Achr6G13580_001, GSMUA_Achr7G10960_001, GSMUA_Achr4G03780_001, GSMUA_Achr6G12890_001, GSMUA_Achr3G30950_001, GSMUA_Achr1G09790_001, GSMUA_Achr4G09570_001, GSMUA_Achr10G14500_001, GSMUA_AchrUn_randomG05810_001, GSMUA_Achr11G19510_001, GSMUA_Achr6G05960_001, GSMUA_Achr1G14050_001, GSMUA_Achr9G26050_001, GSMUA_Achr5G04990_001, GSMUA_Achr3G29980_001, GSMUA_Achr11G18320_001, GSMUA_Achr1G00170_001, GSMUA_Achr3G09990_001, GSMUA_Achr11G13400_001, GSMUA_Achr4G08560_001, GSMUA_Achr1G07960_001, GSMUA_Achr3G07000_001, GSMUA_Achr7G05290_001, GSMUA_Achr9G18440_001,
GSMUA_Achr10G19030_001, GSMUA_Achr2G02350_001, GSMUA_Achr1G02240_001, GSMUA_Achr11G13020_001, GSMUA_Achr5G07140_001, GSMUA_Achr6G18920_001, GSMUA_Achr3G13320_001, GSMUA_Achr9G31000_001, GSMUA_Achr10G14610_001, GSMUA_Achr1G03580_001, GSMUA_Achr6G32150_001, GSMUA_Achr9G24810_001, GSMUA_Achr2G13250_001, GSMUA_Achr2G09740_001, GSMUA_Achr8G10530_001, GSMUA_Achr2G19660_001, GSMUA_Achr10G00970_001, GSMUA_Achr8G24620_001, GSMUA_Achr6G23380_001, GSMUA_Achr1G22570_001, GSMUA_Achr9G16450_001, GSMUA_Achr3G06530_001, GSMUA_Achr5G04450_001, GSMUA_Achr4G13050_001, GSMUA_Achr8G07680_001,
GSMUA_Achr2G01420_001, GSMUA_Achr5G08900_001, GSMUA_Achr3G30982_001, GSMUA_Achr11G24000_001, GSMUA_Achr11G11230_001, GSMUA_Achr3G32110_001, GSMUA_Achr3G17250_001, GSMUA_Achr3G12410_001, GSMUA_Achr10G16150_001, GSMUA_Achr1G12830_001, GSMUA_Achr5G18000_001, GSMUA_Achr10G19140_001, GSMUA_Achr11G19330_001, GSMUA_Achr4G10210_001, GSMUA_Achr8G32470_001, GSMUA_Achr5G11090_001, GSMUA_Achr6G35840_001, GSMUA_Achr3G11830_001, GSMUA_Achr3G23570_001, GSMUA_Achr7G10700_001, GSMUA_Achr6G15540_001, GSMUA_Achr3G30640_001, GSMUA_Achr1G00990_001, GSMUA_Achr5G28380_001, GSMUA_Achr10G09580_001,
GSMUA_Achr9G30280_001, GSMUA_Achr3G22730_001, GSMUA_Achr5G01710_001, GSMUA_Achr9G28510_001, GSMUA_Achr10G29740_001, GSMUA_Achr3G25450_001, GSMUA_Achr2G10380_001, GSMUA_Achr5G24760_001, GSMUA_Achr11G23850_001, GSMUA_Achr8G20230_001, GSMUA_Achr6G31600_001, GSMUA_Achr10G28800_001, GSMUA_Achr2G20550_001, GSMUA_Achr6G06070_001, GSMUA_AchrUn_randomG17870_001, GSMUA_Achr8G21270_001, GSMUA_Achr3G13030_001, GSMUA_Achr6G17430_001, GSMUA_AchrUn_randomG21980_001, GSMUA_Achr6G06770_001, GSMUA_Achr5G17130_001, GSMUA_Achr6G05980_001, GSMUA_Achr9G21900_001, GSMUA_Achr3G11800_001, GSMUA_Achr3G12320_001
